detoxification of reactive carbonyls in chloroplasts

Organism: Zostera marina
Source: ZmarinaCyc enzyme list, placed on PMN pathways by enzyme name (computationally predicted pathway/genome database)

Identifier: PWY-6786
Synonyms: detoxification of small reactive electrophile species in chloroplasts
Pathway class: Metabolic Clusters; Detoxification
Linked pathways: (Z)-3-hexanal -> lipid peroxidation; (E)-2-pentenal -> lipid peroxidation; pent-1-en-3-one -> lipid peroxidation; (E)-2-hexenal -> lipd peroxidation; trans-4-hexen-3-one -> lipid peroxidation; but-1-en-3-one -> lipid peroxidation; (Z)-but-2-enal -> lipid peroxidation; acrolein -> lipid peroxidation
Evidence in the reference record: author statement, experimental
References: PMID 21169366, 19616008

Summary (from the reference record of this pathway):
General Background Oxidative stress in plants often occurs in response to biotic and abiotic stresses. The reactive oxygen species that form under oxidative stress can damage numerous biomolecules, including proteins and lipids. The chloroplast, an organelle often subject to oxidative stress, contains a high proportion of linolenic and linoleic acids in its membrane. When these prevalent fatty acids undergo lipid peroxidation, a variety of short-chain carbonyls may be formed. A subset of these, α,β-unsaturated carbonyls, such as acrolein are known to cause damage to cells and tissues. In chloroplasts, this damage can threaten to disrupt to vital process of photosynthesis [PMID 18538576, 19578873, 12694595]. Therefore, several mechnisms for detoxifying these reactive carbonyl compounds are present in chloroplasts [PMID 21169366]. Glutathione-S-transferase (GST)-based modification of toxic compounds is one robust system that is supported by high levels of glutathione in the chloroplast. But, there is evidence that compounds such as acrolein reduce the rate of photosynthesis when glutathione needed for detoxification in not available to allow the function of several Calvin cycle enzymes [PMID 19578873]. The NADPH-dependent set of reactions depicted in this metabolic cluster provide another means for reducing the toxicity of reactive eletrophilic carbonyl compounds in the chloroplast [PMID 21169366, 19616008]. Similar pathways for detoxification are likely to exist in the mitochondria and cytosol, but, they will be carried out by a set of related enzymes present in those compartments [PMID 21169366]. About This Pathway Two different type of enzymatic activities that can be used to minimize the threat posed by reactive carbonyl compounds are shown in this metabolic cluster. AOR acts to reduce the the unsaturated bond on α,β-unsaturated carbonyls, leading to the production of saturated ketones and aldehydes. Although the action of this enzyme is important, it cannot detoxify the whole assortment of reactive carbonyl compounds on its own. First, it does not show strong activity against α,β-unsaturated carbonyls that have more than 5 carbons. Second, the saturated aldehydes produced by AOR can also be dangerous to the plant. Therefore, additional enzymes with over-lapping substrate specificities, namely, a chloroplastic aldo-keto reductase and chloroplastic aldehyde reductase contribute to the protection of this organelle by reducing the carbonyl groups on toxic compounds to yield the corresponding alcohols [PMID 21169366, 19616008].

Reaction steps:
1. acrolein + NADPH + H+ <=> allyl alcohol + NADP+ (EC 1.1.1.54; ALLYL-ALCOHOL-DEHYDROGENASE-RXN)
   no enzyme is linked to this step in the database
2. acrolein + NADPH + H+ => 1-propanal + NADP+ (EC 1.3.1; RXN-12281)
   no enzyme is linked to this step in the database
3. H+ + methylglyoxal + NADPH => hydroxyacetone + NADP+ (EC 1.1.1.21; RXN0-4281)
   enzyme: methylglyoxal reductase, encoded by Zosma01g37870
4. (Z)-3-hexanal + NADPH + H+ => (Z)-hex-3-en-ol + NADP+ (EC 1.1.1; RXN-12300)
   enzyme: cis-3-hexenal reducatase, encoded by Zosma01g37870
5. (E)-2-hexenal + NADPH + H+ => (E)-2-hexenol + NADP+ (EC 1.1.1.2; RXN-12299)
   enzyme: trans-2-hexenal reductase, encoded by Zosma01g37870
6. (E)-2-pentenal + NADPH + H+ => (E)-2-pentenol + NADP+ (EC 1.1.1; RXN-12297)
   enzyme: trans-2-pentenal reductase, encoded by Zosma01g37870
7. trans-4-hexen-3-one + NADPH + H+ => hexan-3-one + NADP+ (EC 1.3.1; RXN-12296)
   no enzyme is linked to this step in the database
8. pent-1-en-3-one + NADPH + H+ => 1-pentan-3-one + NADP+ (EC 1.3.1; RXN-12295)
   no enzyme is linked to this step in the database
9. but-1-en-3-one + NADPH + H+ => butan-2-one + NADP+ (EC 1.3.1; RXN-12293)
   no enzyme is linked to this step in the database
10. (Z)-but-2-enal + NADPH + H+ => 1-butanal + NADP+ (EC 1.3.1; RXN-12292)
   no enzyme is linked to this step in the database

Genes (1): Zosma01g37870
